Glycine biosynthesis in Modestobacter versicolor

Class: Amino-acid biosynthesis. Proteins placed by automatic annotation (unreviewed entries).

Sub-pathway: glycine from L-serine
Step 1 of 1: glycine hydroxymethyltransferase (EC 2.1.2.1). Genes: glyA (DMO24_15775, A0A323V6U4), glyA (DMO24_16965, A0A323V7Y8)
  (6R)-5,10-methylene-5,6,7,8-tetrahydrofolate + glycine + H2O = (6S)-5,6,7,8-tetrahydrofolate + L-serine [RHEA:15481]
